A KEGG organism pathway
Organism: Acinetobacter calcoaceticus (Prokaryotes > Bacteria > other Gammaproteobacteria > Acinetobacter)
Genes are placed on KEGG's reference pathway by orthology. The organism may not use every step.

## Reaction sequence 1 (genes listed for only part of it)
1) GTP => Formamidopyrimidine nucleoside triphosphate. GTP + H2O <=> Formamidopyrimidine nucleoside triphosphate (R00428, EC 3.5.4.16). Catalysed by GTP cyclohydrolase IA: BUM88_14150, BUM88_13485.
2) Formamidopyrimidine nucleoside triphosphate => 2,5-Diaminopyrimidine nucleoside triphosphate. Formamidopyrimidine nucleoside triphosphate + H2O <=> 2,5-Diaminopyrimidine nucleoside triphosphate + Formate (R05046, EC 3.5.4.16). Catalysed by GTP cyclohydrolase IA: BUM88_14150, BUM88_13485.
3) 2,5-Diaminopyrimidine nucleoside triphosphate <=> 2,5-Diamino-6-(5'-triphosphoryl-3',4'-trihydroxy-2'-oxopentyl)-amino-4-oxopyrimidine (R05048, EC 3.5.4.16). Catalysed by GTP cyclohydrolase IA: BUM88_14150, BUM88_13485.
4) 2,5-Diamino-6-(5'-triphosphoryl-3',4'-trihydroxy-2'-oxopentyl)-amino-4-oxopyrimidine => 7,8-Dihydroneopterin 3'-triphosphate. 7,8-Dihydroneopterin 3'-triphosphate + H2O <=> 2,5-Diamino-6-(5'-triphosphoryl-3',4'-trihydroxy-2'-oxopentyl)-amino-4-oxopyrimidine (R04639, EC 3.5.4.16). Catalysed by GTP cyclohydrolase IA: BUM88_14150, BUM88_13485.
5) 7,8-Dihydroneopterin 3'-triphosphate => Dihydroneopterin phosphate. Reaction R04638. No gene is listed for this step.
6) Dihydroneopterin phosphate => 7,8-Dihydroneopterin. Reaction R04621. No gene is listed for this step.
* Alternative to steps 5-6: 7,8-Dihydroneopterin 3'-triphosphate => 7,8-Dihydroneopterin. 7,8-Dihydroneopterin 3'-triphosphate + 3 H2O <=> 7,8-Dihydroneopterin + 3 Orthophosphate (R04620, EC 3.1.3.1). Catalysed by alkaline phosphatase D: BUM88_15425.
7) 7,8-Dihydroneopterin => 6-(Hydroxymethyl)-7,8-dihydropterin. 7,8-Dihydroneopterin <=> Glycolaldehyde + 6-(Hydroxymethyl)-7,8-dihydropterin (R03504, EC 4.1.2.25). Catalysed by 7,8-dihydroneopterin aldolase/epimerase/oxygenase: BUM88_12195.
8) 6-(Hydroxymethyl)-7,8-dihydropterin => 6-Hydroxymethyl-7,8-dihydropterin diphosphate. ATP + 6-(Hydroxymethyl)-7,8-dihydropterin <=> AMP + 6-Hydroxymethyl-7,8-dihydropterin diphosphate (R03503, EC 2.7.6.3). Catalysed by 2-amino-4-hydroxy-6-hydroxymethyldihydropteridine diphosphokinase: BUM88_02865, BUM88_12190.
9) From the product of step 7: 6-(Hydroxymethyl)-7,8-dihydropterin => Dihydropteroate. 6-(Hydroxymethyl)-7,8-dihydropterin + 4-Aminobenzoate <=> Dihydropteroate + H2O (R03066, EC 2.5.1.15). Catalysed by dihydropteroate synthase: BUM88_15445.
10) From the product of step 8: 6-Hydroxymethyl-7,8-dihydropterin diphosphate => Dihydropteroate. 6-Hydroxymethyl-7,8-dihydropterin diphosphate + 4-Aminobenzoate <=> Diphosphate + Dihydropteroate (R03067, EC 2.5.1.15). Catalysed by dihydropteroate synthase: BUM88_15445.
11) Dihydropteroate => Dihydrofolate. ATP + Dihydropteroate + L-Glutamate <=> ADP + Orthophosphate + Dihydrofolate (R02237, EC 6.3.2.12, 6.3.2.17). Catalysed by dihydrofolate synthase / folylpolyglutamate synthase: BUM88_16490.
12) Dihydrofolate <=> Tetrahydrofolate. Tetrahydrofolate + NAD+ <=> Dihydrofolate + NADH + H+ (R00936, EC 1.5.1.3). Catalysed by dihydrofolate reductase: BUM88_02250. Alternatively: Tetrahydrofolate + NADP+ <=> Dihydrofolate + NADPH + H+ (R00939, EC 1.5.1.3). Catalysed by dihydrofolate reductase: BUM88_02250.

## Reaction sequence 2
1) GTP => Formamidopyrimidine nucleoside triphosphate. Reaction R00428 (BUM88_14150, BUM88_13485), as in step 1 of reaction sequence 1.
2) Formamidopyrimidine nucleoside triphosphate => 2,5-Diaminopyrimidine nucleoside triphosphate. Reaction R05046 (BUM88_14150, BUM88_13485), as in step 2 of reaction sequence 1.
3) 2,5-Diaminopyrimidine nucleoside triphosphate => 2,5-Diamino-6-(5'-triphosphoryl-3',4'-trihydroxy-2'-oxopentyl)-amino-4-oxopyrimidine. Reaction R05048 (BUM88_14150, BUM88_13485), as in step 3 of reaction sequence 1.
4) 2,5-Diamino-6-(5'-triphosphoryl-3',4'-trihydroxy-2'-oxopentyl)-amino-4-oxopyrimidine => 7,8-Dihydroneopterin 3'-triphosphate. Reaction R04639 (BUM88_14150, BUM88_13485), as in step 4 of reaction sequence 1.
5) 7,8-Dihydroneopterin 3'-triphosphate => 6-Carboxy-5,6,7,8-tetrahydropterin. 7,8-Dihydroneopterin 3'-triphosphate + H2O <=> 6-Carboxy-5,6,7,8-tetrahydropterin + Acetaldehyde + Triphosphate (R09959, EC 4.1.2.50). Catalysed by 6-pyruvoyltetrahydropterin/6-carboxytetrahydropterin synthase: BUM88_08640.
6) 6-Carboxy-5,6,7,8-tetrahydropterin => 7-Carboxy-7-carbaguanine. 6-Carboxy-5,6,7,8-tetrahydropterin <=> 7-Carboxy-7-carbaguanine + Ammonia (R10002, EC 4.3.99.3). Catalysed by 7-carboxy-7-deazaguanine synthase: BUM88_14860.
7) 7-Carboxy-7-carbaguanine => 7-Cyano-7-carbaguanine. 2 ATP + Ammonia + 7-Carboxy-7-carbaguanine <=> 2 AMP + 2 Diphosphate + 7-Cyano-7-carbaguanine (R09978, EC 6.3.4.20). Catalysed by 7-cyano-7-deazaguanine synthase: BUM88_14865.
8) 7-Cyano-7-carbaguanine => 7-Aminomethyl-7-carbaguanine. 7-Aminomethyl-7-carbaguanine + 2 NADP+ <=> 7-Cyano-7-carbaguanine + 2 NADPH + 2 H+ (R07605, EC 1.7.1.13). Catalysed by 7-cyano-7-deazaguanine reductase: BUM88_13250.

## Further reactions
* GTP => 2,5-Diamino-6-(5-phospho-D-ribosylamino)pyrimidin-4(3H)-one. GTP + 4 H2O <=> Formate + 2,5-Diamino-6-(5-phospho-D-ribosylamino)pyrimidin-4(3H)-one + 2 Orthophosphate (R00425, EC 3.5.4.25). Catalysed by GTP cyclohydrolase II: BUM88_17520; 3,4-dihydroxy 2-butanone 4-phosphate synthase / GTP cyclohydrolase II: BUM88_19135.
* 7,8-Dihydroneopterin 3'-triphosphate => 6-Pyruvoyltetrahydropterin. 7,8-Dihydroneopterin 3'-triphosphate <=> 6-Pyruvoyltetrahydropterin + Triphosphate (R04286, EC 4.2.3.12). Catalysed by 6-pyruvoyltetrahydropterin/6-carboxytetrahydropterin synthase: BUM88_08640.
* GTP => (8S)-3',8-Cyclo-7,8-dihydroguanosine 5'-triphosphate. GTP + S-Adenosyl-L-methionine + Reduced acceptor <=> (8S)-3',8-Cyclo-7,8-dihydroguanosine 5'-triphosphate + 5'-Deoxyadenosine + L-Methionine + Acceptor (R09394, EC 4.1.99.22). Catalysed by GTP 3',8-cyclase: BUM88_11445.
* Precursor Z => Molybdopterin. Precursor Z + 2 Thiocarboxy-[sulfur-carrier protein] <=> Molybdopterin + 2 Sulfur-carrier protein (R09395, EC 2.8.1.12). Catalysed by molybdopterin synthase catalytic subunit: BUM88_11435.
* Adenylated molybdopterin => Molybdoenzyme molybdenum cofactor. Adenylated molybdopterin + Molybdate <=> Molybdoenzyme molybdenum cofactor + AMP + H2O (R09735, EC 2.10.1.1). Catalysed by molybdopterin molybdotransferase: BUM88_11425.
* 7,8-Dihydroneopterin => 7,8-Dihydroxanthopterin. 7,8-Dihydroneopterin + Oxygen <=> 7,8-Dihydroxanthopterin + Formate + Glycolaldehyde (R11037, EC 1.13.11.81). Catalysed by 7,8-dihydroneopterin aldolase/epimerase/oxygenase: BUM88_12195.
* 7,8-Dihydroneopterin <=> 7,8-Dihydromonapterin (R11073, EC 5.1.99.8). Catalysed by 7,8-dihydroneopterin aldolase/epimerase/oxygenase: BUM88_12195.
* Dihydrofolate <=> Folate. Dihydrofolate + NAD+ <=> Folate + NADH + H+ (R02235, EC 1.5.1.3). Catalysed by dihydrofolate reductase: BUM88_02250.
* Folate => Tetrahydrofolate. Tetrahydrofolate + 2 NAD+ <=> Folate + 2 NADH + 2 H+ (R00937, EC 1.5.1.3). Catalysed by dihydrofolate reductase: BUM88_02250.
* Tetrahydrofolate <=> THF-L-glutamate. ATP + Tetrahydrofolate + L-Glutamate <=> ADP + Orthophosphate + THF-L-glutamate (R00942, EC 6.3.2.17). Catalysed by dihydrofolate synthase / folylpolyglutamate synthase: BUM88_16490.
* Folate => Tetrahydrofolate. Tetrahydrofolate + 2 NADP+ <=> Folate + 2 NADPH + 2 H+ (R00940, EC 1.5.1.3). Catalysed by dihydrofolate reductase: BUM88_02250.
* Dihydrofolate <=> Folate. Dihydrofolate + NADP+ <=> Folate + NADPH + H+ (R02236, EC 1.5.1.3). Catalysed by dihydrofolate reductase: BUM88_02250.
* 7,8-Dihydrobiopterin => Tetrahydrobiopterin. Tetrahydrobiopterin + NADP+ <=> 7,8-Dihydrobiopterin + NADPH + H+ (R11765, EC 1.5.1.3). Catalysed by dihydrofolate reductase: BUM88_02250.
* Molybdoenzyme molybdenum cofactor => Guanylyl molybdenum cofactor. Molybdoenzyme molybdenum cofactor + GTP <=> Guanylyl molybdenum cofactor + Diphosphate (R11581, EC 2.7.7.77). Catalysed by molybdenum cofactor guanylyltransferase: BUM88_11455.
* Chorismate => 4-Amino-4-deoxychorismate. Chorismate + L-Glutamine <=> 4-Amino-4-deoxychorismate + L-Glutamate (R01716, EC 2.6.1.85). Catalysed by para-aminobenzoate synthetase component I: BUM88_03135.
* 4-Amino-4-deoxychorismate => 4-Aminobenzoate. 4-Amino-4-deoxychorismate <=> 4-Aminobenzoate + Pyruvate (R05553, EC 4.1.3.38). Catalysed by 4-amino-4-deoxychorismate lyase: BUM88_14815.
* THF-polyglutamate <=> THF-polyglutamate. ATP + THF-polyglutamate(n) + L-Glutamate <=> ADP + Orthophosphate + THF-polyglutamate(n+1) (R04241, EC 6.3.2.17). Catalysed by dihydrofolate synthase / folylpolyglutamate synthase: BUM88_16490.

This pathway is Folate biosynthesis - Acinetobacter calcoaceticus.
KEGG pathway acal00790
Class: Metabolism > Metabolism of cofactors and vitamins

## Modules complete in this genome
* Tetrahydrofolate biosynthesis, GTP => THF (M00126)
* PreQ1 biosynthesis, GTP => 7-Aminomethyl-7-deazaguanine (M00988)
